CDP-diacylglycerol biosynthesis in Komagataeibacter sucrofermentans

Class: Phospholipid metabolism. Proteins placed by automatic annotation (unreviewed entries).

Sub-pathway: CDP-diacylglycerol from sn-glycerol 3-phosphate
Step 3 of 3: phosphatidate cytidylyltransferase (EC 2.7.7.41). Genes: CFR77_00835 (A0A318QQ14)
  a 1,2-diacyl-sn-glycero-3-phosphate + CTP + H(+) = a CDP-1,2-diacyl-sn-glycerol + diphosphate [RHEA:16229]
